Enzyme classification > EC_5 isomerases > EC_5.2 cis-trans-isomerase
Vanilla planifolia, MapMan bin assignment (PLAZA 5.0)

Identifier: 50.5.2
Parent bin: Enzyme classification > EC_5 isomerases

Genes assigned to this bin (4):
HPP92_012337, HPP92_016855, HPP92_014101, HPP92_012376
